Organism: Capsicum annuum
Source: MapMan bin assignment (PLAZA 5.0)

Genes assigned to this bin (2):
- CAN.G1058.29
- CAN.G358.119

MapMan bin: RNA biosynthesis > RNA polymerase III-dependent transcription > TFIIIf transcription factor heterodimer > small subunit
Identifier: 15.4.6.1
Parent bin: RNA biosynthesis > RNA polymerase III-dependent transcription > TFIIIf transcription factor heterodimer
